MapMan bin: RNA processing > pre-mRNA splicing > U2-type-intron-specific major spliceosome > U2 small nuclear ribonucleoprotein particle (snRNP) > U2AF pre-RNA splicing auxiliary factor heterodimer > large subunit U2AF2/U2AF65
Species: Pisum sativum
Database: MapMan bin assignment (PLAZA 5.0)
Identifier: 16.2.1.2.11.2
Parent bin: RNA processing > pre-mRNA splicing > U2-type-intron-specific major spliceosome > U2 small nuclear ribonucleoprotein particle (snRNP) > U2AF pre-RNA splicing auxiliary factor heterodimer

Genes assigned to this bin (3):
- Psat0s2394g0080
- Psat1g004880
- Psat1g206200
